1-deoxy-D-xylulose 5-phosphate biosynthesis in Acetobacter ascendens

Class: Metabolic intermediate biosynthesis. Proteins placed by automatic annotation (unreviewed entries).

Sub-pathway: 1-deoxy-D-xylulose 5-phosphate from D-glyceraldehyde 3-phosphate and pyruvate
Step 1 of 1: 1-deoxy-D-xylulose-5-phosphate synthase (EC 2.2.1.7). Genes: dxs (A4S02_05585, A0A1D8QVI2), dxs (A4S02_10180, A0A1D8QXL8)
  D-glyceraldehyde 3-phosphate + pyruvate + H(+) = 1-deoxy-D-xylulose 5-phosphate + CO2 [RHEA:12605]
